DUMP biosynthesis in Brevibacterium yomogidense

Class: Pyrimidine metabolism. Proteins placed by automatic annotation (unreviewed entries).

Sub-pathway: dUMP from dCTP
Step 1 of 1: dCTP deaminase (dUMP-forming) (EC 3.5.4.30). Genes: dcd (FM105_06180, A0A1X6XDL7)
  dCTP + 2 H2O = dUMP + NH4(+) + diphosphate [RHEA:19205]

Sub-pathway: dUMP from dCTP (dUTP route)
Step 2 of 2: dUTP diphosphatase (EC 3.6.1.23). Genes: dut (FM105_07520, A0A1X6XF27)
  dUTP + H2O = dUMP + diphosphate + H(+) [RHEA:10248]
